superpathway of geranylgeranyl diphosphate biosynthesis II (via MEP)

Organism: Tarenaya hassleriana
Source: SpiderflowerCyc enzyme list, placed on PMN pathways by enzyme name (computationally predicted pathway/genome database)

Identifier: PWY-5121
Synonyms: GGPP biosynthesis II (plastidic)
Pathway class: Diterpenoid Biosynthesis; Geranylgeranyl Diphosphate Biosynthesis
Sub-pathways: geranylgeranyl diphosphate biosynthesis; trans, trans-farnesyl diphosphate biosynthesis; methylerythritol phosphate pathway I
Evidence in the reference record: computational

Summary (from the reference record of this pathway):
Geranylgeranyl diphosphate (also known as geranylgeranyl pyrophosphate, or GGPP) is a crucial compound involved in the biosynthesis of a number of classes of metabolites and geranylgeranyl diphosphate is also used in posttranslational modifications of proteins (geranylgeranylation) which is important for membrane adhesion as well as the function of some proteins [PMID 11500541, 16183844]. In Arabidopsis, GGPP can be made in the cytosol, via mevalonate (shown in superpathway of geranylgeranyldiphosphate biosynthesis I (via mevalonate)) or in the plastid, via MEP, (depicted in this pathway). The GGPP made in these different locations has different fates. In plants, cytosolic GGPP is mainly used in the geranylgeranylation of proteins [PMID 12427975]. The GGPP synthesized in the plastids is an intermediate in the biosynthesis of essentail compounds such as chlorophylls, carotenoids, tocopherols, plastoquinones, and gibberellins [PMID 12427975], as well as a variety of secondary metabolites. GGPP may be synthesized from (2E,6E)-farnesyl diphosphate either by dedicated enzymes, such as the farnesyltranstransferase of Saccharomyces cerevisiae S288C, or by the action of polyprenyl transferases such as the solanesyl diphosphate synthase from Rhodobacter capsulatus or octaprenyl diphosphate synthase from Escherichia coli K12. It should be noted that the building blocks for (2E,6E)-farnesyl diphosphate are synthesized in different organisms by different pathways. While most eukaryotes and some bacteria use the mevalonate pathway I, most bacteria, as well as green algae utilize the methylerythritol phosphate pathway I (as described in the two superpathways superpathway of geranylgeranyldiphosphate biosynthesis I (via mevalonate) and superpathway of geranylgeranyl diphosphate biosynthesis II (via MEP)).

Steps:
[trans, trans-farnesyl diphosphate biosynthesis]
1. prenyl diphosphate <=> 3-methylbut-3-en-1-yl diphosphate (EC 5.3.3.2; IPPISOM-RXN)
   enzyme: isopentenyl-diphosphate Delta-isomerase, encoded by LOC104813593, LOC104820922, LOC104802955, LOC104808168
2. prenyl diphosphate + 3-methylbut-3-en-1-yl diphosphate => geranyl diphosphate + diphosphate (EC 2.5.1.1; GPPSYN-RXN)
   enzyme: geranyl diphosphate synthase, encoded by LOC104812789, LOC104814312, LOC104820661, LOC104820662, LOC104820663, LOC104822600, LOC104804224, LOC104804225, LOC104807556
3. geranyl diphosphate + 3-methylbut-3-en-1-yl diphosphate => (2E,6E)-farnesyl diphosphate + diphosphate (EC 2.5.1.10; FPPSYN-RXN)
   enzyme: farnesyl diphosphate synthase, encoded by LOC104812789, LOC104822600, LOC104804224, LOC104804225, LOC104807556
   follows step 1
[geranylgeranyl diphosphate biosynthesis]
4. (2E,6E)-farnesyl diphosphate + 3-methylbut-3-en-1-yl diphosphate => geranylgeranyl diphosphate + diphosphate (EC 2.5.1.29; FARNESYLTRANSTRANSFERASE-RXN)
   enzyme: geranylgeranyl diphosphate synthase, encoded by LOC104812299, LOC104813301, LOC104813987, LOC104818103, LOC104819809, LOC104822586, LOC104822600, LOC104804224, LOC104804225, LOC104807556, LOC104810419
[methylerythritol phosphate pathway I]
5. H+ + pyruvate + D-glyceraldehyde 3-phosphate => 1-deoxy-D-xylulose 5-phosphate + CO2 (EC 2.2.1.7; DXS-RXN)
   enzyme: 1-deoxy-D-xylulose-5-phosphate synthase, encoded by LOC104820232, LOC104821763, LOC104799226, LOC104802565
6. 1-deoxy-D-xylulose 5-phosphate + NADPH + H+ => 2-C-methyl-D-erythritol 4-phosphate + NADP+ (EC 1.1.1.267; DXPREDISOM-RXN)
   enzyme: 1-deoxy-D-xylulose 5-phosphate reductoisomerase, encoded by LOC104818235, LOC104800946
7. H+ + 2-C-methyl-D-erythritol 4-phosphate + CTP => 4-(cytidine 5'-diphospho)-2-C-methyl-D-erythritol + diphosphate (EC 2.7.7.60; 2.7.7.60-RXN)
   enzyme: 2-C-methyl-D-erythritol 4-phosphate cytidylyltransferase, encoded by LOC104801778
8. 4-(cytidine 5'-diphospho)-2-C-methyl-D-erythritol + ATP => H+ + 2-phospho-4-(cytidine 5'-diphospho)-2-C-methyl-D-erythritol + ADP (EC 2.7.1.148; 2.7.1.148-RXN)
   enzyme: 4-(cytidine 5'-diphospho)-2-C-methyl-D-erythritol kinase, encoded by LOC104816956
9. 2-phospho-4-(cytidine 5'-diphospho)-2-C-methyl-D-erythritol => 2-C-methyl-D-erythritol-2,4-cyclodiphosphate + CMP (EC 4.6.1.12; RXN0-302)
   enzyme: 2-C-methyl-D-erythritol 2,4-cyclodiphosphate synthase, encoded by LOC104823600, LOC104809368
10. 2-C-methyl-D-erythritol-2,4-cyclodiphosphate + a reduced flavodoxin => (E)-4-hydroxy-3-methylbut-2-en-1-yl diphosphate + an oxidized flavodoxin + H2O + H+ (EC 1.17.7.3; RXN-15878)
   no enzyme is linked to this step in the database
11. (E)-4-hydroxy-3-methylbut-2-en-1-yl diphosphate + 2 reduced ferredoxin [iron-sulfur] cluster + 2 H+ => 3-methylbut-3-en-1-yl diphosphate + 2 oxidized ferredoxin [iron-sulfur] cluster + H2O (EC 1.17.7.4; ISPH2-RXN)
   enzyme: isopentenyl-diphosphate:NAD(P)+ oxidoreductase, encoded by LOC104819599, LOC104804358
12. (E)-4-hydroxy-3-methylbut-2-en-1-yl diphosphate + 2 reduced ferredoxin [iron-sulfur] cluster + 2 H+ => prenyl diphosphate + 2 oxidized ferredoxin [iron-sulfur] cluster + H2O (EC 1.17.7.4; RXN0-884)
   enzyme: dimethylallyl-diphosphate:NAD(P)+ oxidoreductase, encoded by LOC104819599, LOC104804358
   follows step 10

Genes (32): LOC104813593, LOC104820922, LOC104802955, LOC104808168, LOC104812789, LOC104814312, LOC104820661, LOC104820662, LOC104820663, LOC104822600, LOC104804224, LOC104804225, LOC104807556, LOC104812299, LOC104813301, LOC104813987, LOC104818103, LOC104819809, LOC104822586, LOC104810419, LOC104820232, LOC104821763, LOC104799226, LOC104802565, LOC104818235, LOC104800946, LOC104801778, LOC104816956, LOC104823600, LOC104809368, LOC104819599, LOC104804358
